One subsystem of EMBL GEMs Micromonospora purpureochromogenes DSM 43821, a genome-scale metabolic model of Micromonospora purpureochromogenes DSM 43821: 6 reactions and 8 genes.
The model file names no subsystems; reactions are grouped by the subsystem or pathway that their identifiers have in BiGG, VMH, KEGG or MetaCyc, so a group may be only a fragment of its pathway.

reaction | equation | compartment | EC | gene rule | PMID
Malic enzyme (NAD) | L-Malate + NAD+ → CO2 + NADH + Pyruvate | cytosol | 1.1.1.39 | WP_088960487.1 | -
Malic enzyme (NADP) | L-Malate + NADP+ → CO2 + NADPH + Pyruvate | cytosol | 1.1.1.40 | WP_088960487.1 or WP_088963359.1 | -
Inorganic diphosphatase | H2O + Diphosphate → H+ + 2 Phosphate | cytosol | 3.6.1.1 | WP_088959923.1 or WP_088960907.1 or WP_088963942.1 or WP_088963948.1 | -
Inorganic triphosphatase | H2O + Inorganic triphosphate → H+ + Phosphate + Diphosphate | cytosol | 3.6.1.25 | WP_088960907.1 or WP_088963942.1 | -
Phosphoenolpyruvate carboxylase | CO2 + H2O + Phosphoenolpyruvate → H+ + Oxaloacetate + Phosphate | cytosol | 4.1.1.31 | WP_088964867.1 | -
Phosphoenolpyruvate carboxykinase | ATP + Oxaloacetate → ADP + CO2 + Phosphoenolpyruvate | cytosol | 4.1.1.49 | WP_088963976.1 | -

Subsystem: Anaplerotic Reactions